LPS lipid A biosynthesis in Planomicrobium soli

Class: Bacterial outer membrane biogenesis. Proteins placed by automatic annotation (unreviewed entries).

Member: glucosamine-1-phosphate N-acetyltransferase (EC 2.3.1.157); UDP-N-acetylglucosamine diphosphorylase (EC 2.7.7.23). Genes: glmU (B0H99_11825, A0A2P8FZH4)
  alpha-D-glucosamine 1-phosphate + acetyl-CoA = N-acetyl-alpha-D-glucosamine 1-phosphate + CoA + H(+) [RHEA:13725]
  N-acetyl-alpha-D-glucosamine 1-phosphate + UTP + H(+) = UDP-N-acetyl-alpha-D-glucosamine + diphosphate [RHEA:13509]
